Pathway: Arginine and proline metabolism - Heterocephalus glaber (naked mole-rat)
KEGG pathway hgl00330
Organism: Heterocephalus glaber (naked mole-rat) (Eukaryotes > Animals > Mammals > Rodents)
Projected from a reference pathway through KEGG orthologs, so not all of it need apply to this organism.
Class: Metabolism > Amino acid metabolism

[Proline metabolism (module M00972, complete in this genome)]
1) L-Ornithine <=> L-Glutamate 5-semialdehyde. L-Ornithine + 2-Oxoglutarate <=> L-Glutamate 5-semialdehyde + L-Glutamate (R00667, EC 2.6.1.13). Catalysed by ornithine--oxo-acid transaminase: Oat (101704268).
2) L-Glutamate 5-semialdehyde <=> (S)-1-Pyrroline-5-carboxylate. L-Glutamate 5-semialdehyde <=> (S)-1-Pyrroline-5-carboxylate + H2O (R03314). Non-enzymatic.
3) (S)-1-Pyrroline-5-carboxylate <=> L-Proline. L-Proline + NAD+ <=> (S)-1-Pyrroline-5-carboxylate + NADH + H+ (R01248, EC 1.5.1.2). Catalysed by pyrroline-5-carboxylate reductase: Pycr2 (101696828), Pycr3 (101719535), Pycr1 (101719799). Alternatively: L-Proline + NADP+ <=> (S)-1-Pyrroline-5-carboxylate + NADPH + H+ (R01251, EC 1.5.1.2). Catalysed by pyrroline-5-carboxylate reductase: Pycr2, Pycr3, Pycr1.
4) L-Proline => (S)-1-Pyrroline-5-carboxylate. L-Proline + Quinone <=> (S)-1-Pyrroline-5-carboxylate + Hydroquinone (R01253, EC 1.5.5.2). Catalysed by proline dehydrogenase: Prodh (101699174).

[Creatine pathway (module M00047, complete in this genome)]
1) L-Arginine <=> Guanidinoacetate. L-Arginine + Glycine <=> L-Ornithine + Guanidinoacetate (R00565, EC 2.1.4.1). Catalysed by glycine amidinotransferase: Gatm (101696418).
2) Guanidinoacetate => Creatine. S-Adenosyl-L-methionine + Guanidinoacetate <=> S-Adenosyl-L-homocysteine + Creatine (R01883, EC 2.1.1.2). Catalysed by guanidinoacetate N-methyltransferase: Gamt (101701700).
3) Creatine => Phosphocreatine. ATP + Creatine <=> ADP + Phosphocreatine (R01881, EC 2.7.3.2). Catalysed by creatine kinase: Ckmt2 (101703096), Ckb (101712656), Ckmt1b (101725224); creatine kinase M-type: Ckm (101696521).
4) Phosphocreatine => Creatinine. Phosphocreatine <=> Creatinine + Orthophosphate (R07420). Non-enzymatic.

[Proline biosynthesis, glutamate => proline (module M00015, complete in this genome)]
1) L-Glutamate => L-Glutamyl 5-phosphate. ATP + L-Glutamate <=> ADP + L-Glutamyl 5-phosphate (R00239, EC 2.7.2.11). Catalysed by delta-1-pyrroline-5-carboxylate synthetase: Aldh18a1 (101713177).
2) L-Glutamyl 5-phosphate => L-Glutamate 5-semialdehyde. L-Glutamate 5-semialdehyde + Orthophosphate + NADP+ <=> L-Glutamyl 5-phosphate + NADPH + H+ (R03313, EC 1.2.1.41). Catalysed by delta-1-pyrroline-5-carboxylate synthetase: Aldh18a1.
3) L-Glutamate 5-semialdehyde <=> (S)-1-Pyrroline-5-carboxylate. L-Glutamate 5-semialdehyde <=> (S)-1-Pyrroline-5-carboxylate + H2O (R03314). Non-enzymatic.
4) (S)-1-Pyrroline-5-carboxylate <=> L-Proline. Reaction R01251 (Pycr2, Pycr3, Pycr1), as in step 3 of module M00972.

[Polyamine biosynthesis, arginine => ornithine => putrescine (module M00134, complete in this genome)]
1) L-Arginine => L-Ornithine. L-Arginine + H2O <=> L-Ornithine + Urea (R00551, EC 3.5.3.1). Catalysed by arginase: Arg1 (101703947), Arg2 (101717125).
2) L-Ornithine => Putrescine. L-Ornithine <=> Putrescine + CO2 (R00670, EC 4.1.1.17). Catalysed by ornithine decarboxylase: Odc1 (101699456), 101705036.

[GABA biosynthesis, eukaryotes, putrescine => GABA (module M00135, complete in this genome)]
1) Putrescine => N-Acetylputrescine. Reaction R01156. No gene is listed for this step.
2) N-Acetylputrescine => N4-Acetylaminobutanal. N-Acetylputrescine + H2O + Oxygen <=> N4-Acetylaminobutanal + Ammonia + Hydrogen peroxide (R04025, EC 1.4.3.4). Catalysed by monoamine oxidase: Maob (101724899), Maoa (101725537).
3) N4-Acetylaminobutanal => 4-Acetamidobutanoate. N4-Acetylaminobutanal + NAD+ + H2O <=> 4-Acetamidobutanoate + NADH + H+ (R05050, EC 1.2.1.3). Catalysed by aldehyde dehydrogenase (NAD+): Aldh16a1 (101700529), Aldh1b1 (101701236), Aldh2 (101706449), Aldh3a2 (101711406); aldehyde dehydrogenase family 9 member A1: Aldh9a1 (101717741); aldehyde dehydrogenase family 7 member A1: Aldh7a1 (101711696).
4) 4-Acetamidobutanoate => 4-Aminobutanoate. Reaction R01987. No gene is listed for this step.

[Polyamine biosynthesis, arginine => agmatine => putrescine => spermidine (module M00133, partly present)]
1) L-Arginine => Agmatine. L-Arginine <=> Agmatine + CO2 (R00566, EC 4.1.1.19). Catalysed by arginine decarboxylase: Azin2 (101698492).
2) Agmatine => Putrescine. Reaction R01157. No gene is listed for this step.
3) New starting compound: S-Adenosyl-L-methionine => S-Adenosylmethioninamine. S-Adenosyl-L-methionine + H+ <=> S-Adenosylmethioninamine + CO2 (R00178, EC 4.1.1.50). Catalysed by S-adenosylmethionine decarboxylase: 101700675, 101707712, Amd1 (101710238), 101711473, 101713051, 101713365.
4) S-Adenosylmethioninamine + Putrescine => Spermidine. S-Adenosylmethioninamine + Putrescine <=> 5'-Methylthioadenosine + Spermidine (R01920, EC 2.5.1.16). Catalysed by spermidine synthase: Srm (101696345).

[Further reactions]
L-Glutamate 5-semialdehyde => L-Glutamate. L-Glutamate 5-semialdehyde + NADP+ + H2O <=> L-Glutamate + NADPH + H+ (R13148, EC 1.2.1.88). Catalysed by 1-pyrroline-5-carboxylate dehydrogenase: Aldh4a1 (101697983).
L-Arginine => N(omega)-Hydroxyarginine. L-Arginine + Oxygen + NADPH + H+ <=> N(omega)-Hydroxyarginine + NADP+ + H2O (R00558, EC 1.14.13.39). Catalysed by nitric-oxide synthase, brain: Nos1 (101711993); nitric-oxide synthase, inducible: Nos2 (101699617); nitric-oxide synthase, endothelial: Nos3 (101711110).
N(omega)-Hydroxyarginine => Nitric oxide. NADPH + 2 N(omega)-Hydroxyarginine + 2 Oxygen + H+ <=> NADP+ + 2 Nitric oxide + 2 L-Citrulline + 2 H2O (R00111, EC 1.14.13.39). Catalysed by nitric-oxide synthase, brain: Nos1; nitric-oxide synthase, inducible: Nos2; nitric-oxide synthase, endothelial: Nos3.
4-Guanidinobutanoate <=> 4-Aminobutanoate. 4-Guanidinobutanoate + H2O <=> 4-Aminobutanoate + Urea (R01990, EC 3.5.3.7). Catalysed by taurocyamine/4-guanidinobutanoate/3-guanidinopropanoate hydrolase: Agmat (101705780).
4-Aminobutanoate => 4-Guanidinobutanoate. L-Arginine + 4-Aminobutanoate <=> L-Ornithine + 4-Guanidinobutanoate (R01989, EC 2.1.4.1). Catalysed by glycine amidinotransferase: Gatm.
4-Aminobutanoate <=> Homocarnosine. ATP + L-Histidine + 4-Aminobutanoate <=> ADP + Orthophosphate + Homocarnosine (R01991, EC 6.3.2.11). Catalysed by carnosine synthase: Carns1 (101703269).
4-Aminobutanoate => Homocarnosine. Homocarnosine + H2O <=> 4-Aminobutanoate + L-Histidine (R01992, EC 3.4.13.18, 3.4.13.20). Catalysed by beta-Ala-His dipeptidase: Cndp1 (101707301); cytosolic nonspecific dipeptidase: Cndp2 (101709694).
Putrescine => 4-Aminobutyraldehyde. Putrescine + Oxygen + H2O <=> 4-Aminobutyraldehyde + Ammonia + Hydrogen peroxide (R01151, EC 1.4.3.22). Catalysed by diamine oxidase: Aoc1 (101712557).
4-Aminobutyraldehyde => 4-Aminobutanoate. 4-Aminobutyraldehyde + NADP+ + H2O <=> 4-Aminobutanoate + NADPH + H+ (R01986, EC 1.2.1.3). Catalysed by aldehyde dehydrogenase (NAD+): Aldh16a1, Aldh1b1, Aldh2, Aldh3a2; aldehyde dehydrogenase family 9 member A1: Aldh9a1; aldehyde dehydrogenase family 7 member A1: Aldh7a1.
4-Aminobutyraldehyde => 4-Aminobutanoate. 4-Aminobutyraldehyde + NAD+ + H2O <=> 4-Aminobutanoate + NADH + H+ (R02549, EC 1.2.1.3). Catalysed by aldehyde dehydrogenase (NAD+): Aldh16a1, Aldh1b1, Aldh2, Aldh3a2; aldehyde dehydrogenase family 9 member A1: Aldh9a1; aldehyde dehydrogenase family 7 member A1: Aldh7a1.
Putrescine => N-Acetylputrescine. Acetyl-CoA + Putrescine <=> CoA + N-Acetylputrescine (R01154, EC 2.3.1.57). Catalysed by diamine N-acetyltransferase: Sat2 (101700467), Sat1 (101726536).
S-Adenosylmethioninamine + Spermidine => Spermine. S-Adenosylmethioninamine + Spermidine <=> 5'-Methylthioadenosine + Spermine (R02869, EC 2.5.1.22). Catalysed by spermine synthase: Sms (101696715), 101718865.
Spermine => Spermidine. Spermine + Oxygen + H2O <=> Spermidine + 3-Aminopropanal + Hydrogen peroxide (R09076, EC 1.5.3.16). Catalysed by spermine oxidase: Smox (101707899).
L-Glutamate 5-semialdehyde => L-Glutamate. L-Glutamate 5-semialdehyde + NAD+ + H2O <=> L-Glutamate + NADH + H+ (R00245, EC 1.2.1.88). Catalysed by 1-pyrroline-5-carboxylate dehydrogenase: Aldh4a1.
(S)-1-Pyrroline-5-carboxylate => L-Glutamate. (S)-1-Pyrroline-5-carboxylate + NAD+ + 2 H2O <=> L-Glutamate + NADH + H+ (R00707, EC 1.2.1.88). Catalysed by 1-pyrroline-5-carboxylate dehydrogenase: Aldh4a1.
L-Proline => Hydroxyproline. L-Proline + 2-Oxoglutarate + Oxygen <=> Hydroxyproline + Succinate + CO2 (R01252, EC 1.14.11.2). Catalysed by prolyl 4-hydroxylase: P4ha1 (101702867), P4ha3 (101711128), P4ha2 (101724121).
Hydroxyproline => L-1-Pyrroline-3-hydroxy-5-carboxylate. Hydroxyproline + Quinone <=> L-1-Pyrroline-3-hydroxy-5-carboxylate + Hydroquinone (R03295, EC 1.5.5.3). Catalysed by hydroxyproline dehydrogenase: Prodh2 (101703531).
L-1-Pyrroline-3-hydroxy-5-carboxylate => Hydroxyproline. Hydroxyproline + NAD+ <=> L-1-Pyrroline-3-hydroxy-5-carboxylate + NADH + H+ (R03291, EC 1.5.1.2). Catalysed by pyrroline-5-carboxylate reductase: Pycr2, Pycr3, Pycr1.
L-1-Pyrroline-3-hydroxy-5-carboxylate => Hydroxyproline. Hydroxyproline + NADP+ <=> L-1-Pyrroline-3-hydroxy-5-carboxylate + NADPH + H+ (R03293, EC 1.5.1.2). Catalysed by pyrroline-5-carboxylate reductase: Pycr2, Pycr3, Pycr1.
L-4-Hydroxyglutamate semialdehyde => L-erythro-4-Hydroxyglutamate. L-erythro-4-Hydroxyglutamate + NADH + H+ <=> L-4-Hydroxyglutamate semialdehyde + NAD+ + H2O (R05051, EC 1.2.1.88). Catalysed by 1-pyrroline-5-carboxylate dehydrogenase: Aldh4a1.
L-erythro-4-Hydroxyglutamate => (4R)-4-Hydroxy-2-oxoglutarate. L-erythro-4-Hydroxyglutamate + 2-Oxoglutarate <=> (4R)-4-Hydroxy-2-oxoglutarate + L-Glutamate (R05052, EC 2.6.1.1). Catalysed by aspartate aminotransferase, cytoplasmic: Got1 (101713030), Got1l1 (101721522); aspartate aminotransferase, mitochondrial: Got2 (101712695).
(4R)-4-Hydroxy-2-oxoglutarate => Glyoxylate + Pyruvate. (4R)-4-Hydroxy-2-oxoglutarate <=> Pyruvate + Glyoxylate (R00471, EC 4.1.3.16). Catalysed by 4-hydroxy-2-oxoglutarate aldolase: Hoga1 (101700602).
L-1-Pyrroline-3-hydroxy-5-carboxylate => L-erythro-4-Hydroxyglutamate. L-1-Pyrroline-3-hydroxy-5-carboxylate + NAD+ + 2 H2O <=> L-erythro-4-Hydroxyglutamate + NADH + H+ (R04444, EC 1.2.1.88). Catalysed by 1-pyrroline-5-carboxylate dehydrogenase: Aldh4a1.
L-1-Pyrroline-3-hydroxy-5-carboxylate => L-erythro-4-Hydroxyglutamate. L-1-Pyrroline-3-hydroxy-5-carboxylate + NADP+ + 2 H2O <=> L-erythro-4-Hydroxyglutamate + NADPH + H+ (R04445, EC 1.2.1.88). Catalysed by 1-pyrroline-5-carboxylate dehydrogenase: Aldh4a1.
D-Proline => 1-Pyrroline-2-carboxylate. D-Proline + Oxygen <=> 1-Pyrroline-2-carboxylate + Hydrogen peroxide (R02894, EC 1.4.3.3). Catalysed by D-amino-acid oxidase: Dao (101715888).
Peptide => L-Proline. Peptide + H2O <=> L-Proline + Peptide (R00135, EC 3.4.11.5). Catalysed by cytosol aminopeptidase: Lap3 (101712957).
trans-3-Hydroxy-L-proline => 1-Pyrroline-2-carboxylate. trans-3-Hydroxy-L-proline <=> 1-Pyrroline-2-carboxylate + H2O (R04374, EC 4.2.1.77). Catalysed by trans-L-3-hydroxyproline dehydratase: L3hypdh (101725460).

[Modules complete in this genome]
Polyamine biosynthesis, arginine => ornithine => putrescine (M00134)
GABA biosynthesis, eukaryotes, putrescine => GABA (M00135)
Creatine pathway (M00047)
Proline biosynthesis, glutamate => proline (M00015)
Proline degradation, proline => glutamate (M00970)
Proline metabolism (M00972)
